MapMan bin: Phytohormone action > gibberellin > biosynthesis > ent-kaurene oxidase
Species: Tripterygium wilfordii
Database: MapMan bin assignment (PLAZA 5.0)
Identifier: 11.6.1.3
Parent bin: Phytohormone action > gibberellin > biosynthesis

Genes assigned to this bin (14):
- TWI59G0418
- TWI60G1162
- TWI09G0530
- TWI09G0812
- TWI39G0148
- TWI32G0426
- TWI60G1675
- TWI39G1027
- TWI14G0239
- TWI39G0150
- TWI39G0001
- TWI39G0956
- TWI23G1282
- TWI39G0226
